Tyrosine, Tryptophan, and Phenylalanine Metabolism in Cellulomonas iranensis NBRC 101100 JCM 18110
Subsystem of EMBL GEMs Cellulomonas iranensis NBRC 101100 JCM 18110, a genome-scale metabolic model of Cellulomonas iranensis NBRC 101100 JCM 18110. It holds 19 reactions and 23 genes.
The model file names no subsystems; reactions are grouped by the subsystem or pathway that their identifiers have in BiGG, VMH, KEGG or MetaCyc, so a group may be only a fragment of its pathway.

1. 3-deoxy-D-arabino-heptulosonate 7-phosphate synthetase (DDPA), EC 2.5.1.54
   D-Erythrose 4-phosphate + H2O + Phosphoenolpyruvate => 2-Dehydro-3-deoxy-D-arabino-heptonate 7-phosphate + Phosphate  (cytosol)
   Genes: WP_070320061.1

2. 3-dehydroquinate synthase (DHQS), EC 4.2.3.4
   2-Dehydro-3-deoxy-D-arabino-heptonate 7-phosphate => 3-Dehydroquinate + Phosphate  (cytosol)
   Genes: WP_070318373.1 or WP_070318767.1

3. 3-dehydroquinate dehydratase, irreversible (DHQTi), EC 4.2.1.10
   3-Dehydroquinate => 3-Dehydroshikimate + H2O  (cytosol)
   Genes: WP_070320189.1

4. Shikimate dehydrogenase (SHK3Dr), EC 1.1.1.282
   3-Dehydroshikimate + H+ + NADPH <=> NADP+ + Shikimate  (cytosol)
   Genes: WP_070318780.1

5. Shikimate kinase (SHKK), EC 2.7.1.71
   ATP + Shikimate => ADP + H+ + Shikimate 5-phosphate  (cytosol)
   Genes: WP_070318768.1

6. 3-phosphoshikimate 1-carboxyvinyltransferase (PSCVT), EC 2.5.1.19
   Phosphoenolpyruvate + Shikimate 5-phosphate <=> 5-O-(1-Carboxyvinyl)-3-phosphoshikimate + Phosphate  (cytosol)
   Genes: WP_070318980.1 or WP_070319234.1

7. Chorismate synthase (CHORS), EC 4.2.3.5
   5-O-(1-Carboxyvinyl)-3-phosphoshikimate => Chorismate + Phosphate  (cytosol)
   Genes: WP_070318769.1

8. Anthranilate synthase (ANS), EC 4.1.3.27
   Chorismate + L-Glutamine => Anthranilate + L-Glutamate + H+ + Pyruvate  (cytosol)
   Genes: WP_070319657.1

9. Anthranilate phosphoribosyltransferase (ANPRT), EC 2.4.2.18
   Anthranilate + 5-Phospho-alpha-D-ribose 1-diphosphate => Diphosphate + N-(5-Phospho-D-ribosyl)anthranilate  (cytosol)
   Genes: WP_046528567.1

10. Phosphoribosylanthranilate isomerase (irreversible) (PRAIi), EC 5.3.1.24
   N-(5-Phospho-D-ribosyl)anthranilate => 1-(2-Carboxyphenylamino)-1-deoxy-D-ribulose 5-phosphate  (cytosol)
   Genes: WP_070320374.1

11. Indole-3-glycerol-phosphate synthase (IGPS), EC 4.1.1.48
   1-(2-Carboxyphenylamino)-1-deoxy-D-ribulose 5-phosphate + H+ => C'-(3-Indolyl)-glycerol 3-phosphate + CO2 + H2O  (cytosol)
   Genes: WP_046528502.1

12. Tryptophan synthase (indoleglycerol phosphate) (TRPS1), EC 4.2.1.20
   C'-(3-Indolyl)-glycerol 3-phosphate + L-Serine => Glyceraldehyde 3-phosphate + H2O + L-Tryptophan  (cytosol)
   Genes: WP_046528501.1 and WP_070319672.1

13. Tryptophan synthase (indoleglycerol phosphate) (TRPS3), EC 4.2.1.20
   C'-(3-Indolyl)-glycerol 3-phosphate => Glyceraldehyde 3-phosphate + Indole  (cytosol)
   Genes: WP_046528501.1 and WP_070319672.1

14. Tryptophan synthase (indole) (TRPS2), EC 4.2.1.20
   Indole + L-Serine => H2O + L-Tryptophan  (cytosol)
   Genes: WP_070319935.1 or (WP_046528501.1 and WP_070319672.1)

15. Phenylalanine transaminase (PHETA1), EC 2.6.1.9
   2-Oxoglutarate + L-Phenylalanine <=> L-Glutamate + Phenylpyruvate  (cytosol)
   Genes: WP_070318991.1 or WP_070319034.1 or WP_070319117.1 or WP_070319353.1 or WP_070320153.1

16. Tyrosine transaminase (TYRTA), EC 2.6.1.1, 2.6.1.5, 2.6.1.57
   2-Oxoglutarate + L-Tyrosine <=> 3-(4-Hydroxyphenyl)pyruvate + L-Glutamate  (cytosol)
   Genes: WP_070318991.1 or WP_070319117.1 or WP_070319353.1 or WP_070320153.1

17. Chorismate mutase (CHORM), EC 5.4.99.5
   Chorismate => Prephenate  (cytosol)
   Genes: WP_070319836.1

18. Prephenate dehydrogenase (PPND), EC 1.3.1.12
   NAD+ + Prephenate => 3-(4-Hydroxyphenyl)pyruvate + CO2 + NADH  (cytosol)
   Genes: WP_070318980.1 or WP_070319836.1

19. Prephenate dehydratase (PPNDH), EC 4.2.1.91
   H+ + Prephenate => CO2 + H2O + Phenylpyruvate  (cytosol)
   Genes: WP_046530874.1